Gut microbiome atlas model msp_0658: Arginine and proline metabolism
Organism: unclassified Bacteroides (metagenomic species pangenome msp_0658)
17 reactions.
The model file names no subsystems; reactions are grouped by the subsystem or pathway that their identifiers have in BiGG, VMH, KEGG or MetaCyc, so a group may be only a fragment of its pathway.

1. L-Arginine carboxy-lyase (rxn00405), EC 4.1.1.19
   L-Arginine + H+ → CO2 + Agmatine  (cytosol)

2. Agmatine amidinohydrolase (rxn00858), EC 3.5.3.11
   H2O + Agmatine → Urea + Putrescine  (cytosol)

3. Acetyl-CoA:alkane-alpha,omega-diamine N-acetyltransferase (rxn00855), EC 2.3.1.57
   Acetyl-CoA + Putrescine → CoA + H+ + N-Acetylputrescine  (cytosol)

4. Agmatine iminohydrolase (rxn01029), EC 3.5.3.12
   H2O + Agmatine → NH3 + N-Carbamoylputrescine  (cytosol)

5. N-Carbamoylputrescine amidohydrolase (rxn00853), EC 3.5.1.53
   H2O + 2 H+ + N-Carbamoylputrescine → CO2 + NH3 + Putrescine  (cytosol)

6. N2-Acetyl-L-ornithine amidohydrolase (rxn00469), EC 3.5.1.14, 3.5.1.16
   H2O + N-Acetylornithine → Acetate + Ornithine  (cytosol)

7. L-Proline:NAD+ 5-oxidoreductase (rxn00929), EC 1.5.1.2
   NAD + L-Proline ⇌ NADH + H+ + 1-Pyrroline-5-carboxylate  (cytosol)

8. L-Proline:NADP+ 5-oxidoreductase (rxn00931), EC 1.5.1.2
   NADP + L-Proline ⇌ NADPH + H+ + 1-Pyrroline-5-carboxylate  (cytosol)

9. alpha-Aminobutyryl histidine hydrolase (rxn01464), EC 3.4.13.3
   H2O + Homocarnosine ⇌ L-Histidine + GABA  (cytosol)

10. N2-Acetyl-L-ornithine:2-oxoglutarate aminotransferase (rxn01637), EC 2.6.1.11
   2-Oxoglutarate + N-Acetylornithine ⇌ L-Glutamate + 2-Acetamido-5-oxopentanoate  (cytosol)

11. ATP:L-glutamate 5-phosphotransferase (rxn00179), EC 2.7.2.11
   ATP + L-Glutamate + H+ ⇌ ADP + L-Glutamyl 5-phosphate  (cytosol)

12. L-Glutamate-5-semialdehyde:NADP+ 5-oxidoreductase (phosphorylationg) (rxn02373), EC 1.2.1.41
   NADP + Phosphate + L-Glutamate5-semialdehyde ⇌ NADPH + L-Glutamyl 5-phosphate  (cytosol)

13. N-Acetyl-L-glutamate-5-semialdehyde:NADP+ 5-oxidoreductase (rxn02465), EC 1.2.1.38
   NADP + Phosphate + 2-Acetamido-5-oxopentanoate ⇌ NADPH + n-acetylglutamyl-phosphate  (cytosol)

14. ATP:N-acetyl-L-glutamate 5-phosphotransferase (rxn01917), EC 2.7.2.8
   ATP + H+ + N-Acetyl-L-glutamate ⇌ ADP + n-acetylglutamyl-phosphate  (cytosol)

15. trans-4-Hydroxy-L-proline:NAD+ 5-oxidoreductase (rxn02356), EC 1.5.1.2, 1.5.1.12
   NAD + trans-4-Hydroxy-L-proline ⇌ NADH + H+ + 3-Hydroxy-L-1-pyrroline-5-carboxylate  (cytosol)

16. trans-4-Hydroxy-L-proline:NADP+ 5-oxidoreductase (rxn02358), EC 1.5.1.2, 1.5.1.12
   NADP + trans-4-Hydroxy-L-proline ⇌ NADPH + H+ + 3-Hydroxy-L-1-pyrroline-5-carboxylate  (cytosol)

17. carbamoyl-phosphate:N2-succinyl-L-ornithine carbamoyltransferase (rxn14372), EC 2.1.3.11
   Carbamoylphosphate + N2-Succinyl-L-ornithine ⇌ Phosphate + N-Succinyl-L-citrulline  (cytosol)